MapMan bin: Cellular respiration > tricarboxylic acid cycle > succinate dehydrogenase complex > assembly > flavinylation factor (SDHAF2)
Species: Marchantia polymorpha
Database: MapMan bin assignment (MapMan store resource 538)
Identifier: 2.3.6.2.1
Parent bin: Cellular respiration > tricarboxylic acid cycle > succinate dehydrogenase complex > assembly

Genes assigned to this bin (1):
- mapoly0022s0036
